Chromatin organisation > post-translational histone modification > histone acetylation > NuA4 histone acetyltransferase complex > assembly platform > assembly platform component TRA1
Oryza sativa ssp. japonica, MapMan bin assignment (PLAZA 5.0)

Identifier: 12.3.1.1.2.2
Parent bin: Chromatin organisation > post-translational histone modification > histone acetylation > NuA4 histone acetyltransferase complex > assembly platform

Genes assigned to this bin (1):
- LOC9270052 (uncharacterized LOC9270052)
